Pathway: Phenylalanine, tyrosine and tryptophan biosynthesis - Clostridium diolis
KEGG pathway cdy00400
Organism: Clostridium diolis (Prokaryotes > Bacteria > Clostridia > Clostridium)
Genes are placed on KEGG's reference pathway by orthology. The organism may not use every step.
Class: Metabolism > Amino acid metabolism

Tryptophan biosynthesis, chorismate => tryptophan (module M00023, complete in this genome):
1) Chorismate => Anthranilate. Chorismate + Ammonia <=> Anthranilate + Pyruvate + H2O (R00985, EC 4.1.3.27). Catalysed by anthranilate synthase component I: trpE (F3K33_08650); anthranilate synthase component II: F3K33_08655. Alternatively: Chorismate + L-Glutamine <=> Anthranilate + Pyruvate + L-Glutamate (R00986, EC 4.1.3.27). Catalysed by anthranilate synthase component I: trpE; anthranilate synthase component II: F3K33_08655.
2) Anthranilate <=> N-(5-Phospho-D-ribosyl)anthranilate. N-(5-Phospho-D-ribosyl)anthranilate + Diphosphate <=> Anthranilate + 5-Phospho-alpha-D-ribose 1-diphosphate (R01073, EC 2.4.2.18). Catalysed by anthranilate phosphoribosyltransferase: trpD (F3K33_08660).
3) N-(5-Phospho-D-ribosyl)anthranilate <=> 1-(2-Carboxyphenylamino)-1-deoxy-D-ribulose 5-phosphate (R03509, EC 5.3.1.24). Catalysed by phosphoribosylanthranilate isomerase: F3K33_08670.
4) 1-(2-Carboxyphenylamino)-1-deoxy-D-ribulose 5-phosphate <=> Indoleglycerol phosphate. 1-(2-Carboxyphenylamino)-1-deoxy-D-ribulose 5-phosphate <=> Indoleglycerol phosphate + CO2 + H2O (R03508, EC 4.1.1.48). Catalysed by indole-3-glycerol phosphate synthase: trpC (F3K33_08665).
5) Indoleglycerol phosphate <=> L-Tryptophan. L-Serine + Indoleglycerol phosphate <=> L-Tryptophan + D-Glyceraldehyde 3-phosphate + H2O (R02722, EC 4.2.1.20). Catalysed by tryptophan synthase alpha chain: F3K33_08680; tryptophan synthase beta chain: trpB (F3K33_08675).

Shikimate pathway, phosphoenolpyruvate + erythrose-4P => chorismate (module M00022, partly present):
1) Phosphoenolpyruvate + D-Erythrose 4-phosphate => 2-Dehydro-3-deoxy-D-arabino-heptonate 7-phosphate. Phosphoenolpyruvate + D-Erythrose 4-phosphate + H2O <=> 2-Dehydro-3-deoxy-D-arabino-heptonate 7-phosphate + Orthophosphate (R01826, EC 2.5.1.54). Catalysed by 3-deoxy-7-phosphoheptulonate synthase: F3K33_12465; 3-deoxy-7-phosphoheptulonate synthase: aroF (F3K33_23290), aroF (F3K33_23330).
2) 2-Dehydro-3-deoxy-D-arabino-heptonate 7-phosphate => 3-Dehydroquinate. 2-Dehydro-3-deoxy-D-arabino-heptonate 7-phosphate <=> 3-Dehydroquinate + Orthophosphate (R03083, EC 4.2.3.4). Catalysed by 3-dehydroquinate synthase: F3K33_23325.
3) 3-Dehydroquinate <=> 3-Dehydroshikimate. 3-Dehydroquinate <=> 3-Dehydroshikimate + H2O (R03084, EC 4.2.1.10). Catalysed by 3-dehydroquinate dehydratase II: aroQ (F3K33_23295).
4) 3-Dehydroshikimate <=> Shikimate. Reaction R02413. No gene is listed for this step.
5) Shikimate => Shikimate 3-phosphate. ATP + Shikimate <=> ADP + Shikimate 3-phosphate (R02412, EC 2.7.1.71). Catalysed by shikimate kinase: F3K33_23300.
6) Shikimate 3-phosphate <=> 5-O-(1-Carboxyvinyl)-3-phosphoshikimate. Phosphoenolpyruvate + Shikimate 3-phosphate <=> Orthophosphate + 5-O-(1-Carboxyvinyl)-3-phosphoshikimate (R03460, EC 2.5.1.19). Catalysed by 3-phosphoshikimate 1-carboxyvinyltransferase: aroA (F3K33_23320).
7) 5-O-(1-Carboxyvinyl)-3-phosphoshikimate => Chorismate. 5-O-(1-Carboxyvinyl)-3-phosphoshikimate <=> Chorismate + Orthophosphate (R01714, EC 4.2.3.5). Catalysed by chorismate synthase: aroC (F3K33_23315).

Phenylalanine biosynthesis, chorismate => phenylpyruvate => phenylalanine (module M00024, partly present):
1) Chorismate <=> Prephenate (R01715, EC 5.4.99.5). Catalysed by chorismate mutase: F3K33_06925; chorismate mutase / prephenate dehydratase: pheA (F3K33_23310).
2) Prephenate => Phenylpyruvate. Prephenate <=> Phenylpyruvate + H2O + CO2 (R01373, EC 4.2.1.51). Catalysed by chorismate mutase / prephenate dehydratase: pheA.
3) Phenylpyruvate <=> L-Phenylalanine. L-Phenylalanine + 2-Oxoglutarate <=> Phenylpyruvate + L-Glutamate (R00694, EC 2.6.1.1, 2.6.1.9). Catalysed by aspartate aminotransferase: F3K33_11490, F3K33_22075; histidinol-phosphate aminotransferase: F3K33_07035, F3K33_08980; aspartate aminotransferase: F3K33_24465.

Tyrosine biosynthesis, chorismate => HPP => tyrosine (module M00025, partly present):
1) Chorismate <=> Prephenate. Reaction R01715 (F3K33_06925, pheA), as in step 1 of module M00024.
2) Prephenate <=> 3-(4-Hydroxyphenyl)pyruvate. Prephenate + NAD+ <=> 3-(4-Hydroxyphenyl)pyruvate + CO2 + NADH + H+ (R01728, EC 1.3.1.12). Catalysed by prephenate dehydrogenase: F3K33_23285.
3) 3-(4-Hydroxyphenyl)pyruvate <=> L-Tyrosine. L-Tyrosine + 2-Oxoglutarate <=> 3-(4-Hydroxyphenyl)pyruvate + L-Glutamate (R00734, EC 2.6.1.1, 2.6.1.9). Catalysed by aspartate aminotransferase: F3K33_11490, F3K33_22075; histidinol-phosphate aminotransferase: F3K33_07035, F3K33_08980; aspartate aminotransferase: F3K33_24465.

Further reactions:
L-Arogenate => L-Phenylalanine. L-Arogenate <=> L-Phenylalanine + H2O + CO2 (R00691, EC 4.2.1.51). Catalysed by chorismate mutase / prephenate dehydratase: pheA.
Indoleglycerol phosphate <=> Indole. Indoleglycerol phosphate <=> Indole + D-Glyceraldehyde 3-phosphate (R02340, EC 4.2.1.20). Catalysed by tryptophan synthase alpha chain: F3K33_08680; tryptophan synthase beta chain: trpB.
Indole => L-Tryptophan. L-Serine + Indole <=> L-Tryptophan + H2O (R00674, EC 4.2.1.20). Catalysed by tryptophan synthase alpha chain: F3K33_08680; tryptophan synthase beta chain: trpB.

Modules complete in this genome:
Tryptophan biosynthesis, chorismate => tryptophan (M00023)
